L-glutamine biosynthesis I

Organism: Brassica rapa FPsc
Source: Brapa_fpscCyc enzyme list, placed on PMN pathways by enzyme name (computationally predicted pathway/genome database)

Reactions in order:
1. ammonium + L-glutamate + ATP => H+ + L-glutamine + ADP + phosphate (EC 6.3.1.2; GLUTAMINESYN-RXN)
   enzyme: glutamine synthetase, encoded by Brara.D00845, Brara.F00427, Brara.C03667, Brara.G01571, Brara.H00655, Brara.E02409, Brara.B01645, Brara.B00664, Brara.A02974, Brara.J01873, Brara.D00814, Brara.I03608

Genes (12): Brara.D00845, Brara.F00427, Brara.C03667, Brara.G01571, Brara.H00655, Brara.E02409, Brara.B01645, Brara.B00664, Brara.A02974, Brara.J01873, Brara.D00814, Brara.I03608

Identifier: GLNSYN-PWY
Synonyms: L-glutamine - L-glutamate pathway
Pathway class: Ammonia Assimilation; L-glutamine Biosynthesis
Part of: ammonia assimilation cycle I
Linked pathways: L-glutamate -> L-glutamate Biosynthesis
Evidence in the reference record: experimental

Summary (from the reference record of this pathway):
In addition to be a building block for protein synthesis, glutamine, along with glutamate, asparagine, and aspartate are used to transport nitrogen through out the plant, and they represent 70% total free amino acids in Arabidopsis. Nitrogen is first assimilated from the soil into glutamine and glutamate via glutamine synthetase and glutamate synthase, and later into aspartate and asparagine via aspartate aminotransferase and asparagine synthetase. Plants have two types of glutamine synthetase isoenzymes: one located in the cytosol (GS1) and the other in the chloroplast (GS2). The Arabidopsis GS1 is encoded by a small family of five genes, whereas GS2 is encoded by a single gene. GS1 is the major form of glutamine synthetase detected in the root. In leaves, both GS1 and GS2 are abundant. GS1 is induced by sucrose. GS2 is induced by light (indeed phytochrome) and sucrose. The sucrose-inductions of GS1 and GS2 are at both mRNA and enzyme activity levels. In contrast, amino acids (aspartate, asparagine, glutamate and glutamine) were shown to have an antagonistic effect on the sucrose-induction of GS1 and GS2. Thus, the metabolic regulation of GS1 and GS2 in plant is controlled by the relative ratio of carbon versus nitrogen[PMID 10482686].
